Organism: Franconibacter pulveris. Proteins placed by automatic annotation (unreviewed entries).

Member: tagaturonate reductase (EC 1.1.1.58). Genes: uxaB (ACH50_17330, A0A0J8VIV6)
  D-altronate + NAD(+) = keto-D-tagaturonate + NADH + H(+) [RHEA:17813]
Member: mannonate dehydratase (EC 4.2.1.8). Genes: uxuA (ACH50_13300, A0A0J8VPC5)
  D-mannonate = 2-dehydro-3-deoxy-D-gluconate + H2O [RHEA:20097]
Member: glucuronate isomerase (EC 5.3.1.12). Genes: uxaC (ACH50_11185, A0A0J8YB55)
  aldehydo-D-galacturonate = keto-D-tagaturonate [RHEA:27702]
  D-glucuronate = D-fructuronate [RHEA:13049]

Pathway: pentose and glucuronate interconversion (carbohydrate metabolism) in Franconibacter pulveris.
